A KEGG organism pathway
Organism: Nitrospira defluvii (Prokaryotes > Bacteria > Nitrospirota > Nitrospira)
The steps and any description are KEGG's general ones. This genome's genes are matched to them by orthology.

[Reaction sequence 1]
(1) UDP-glucose => UDP-glucuronate. UDP-glucose + H2O + 2 NAD+ <=> UDP-glucuronate + 2 NADH + 2 H+ (R00286, EC 1.1.1.22). Catalysed by UDPglucose 6-dehydrogenase: udg (NIDE2887), udg (NIDE4145).
(2) UDP-glucuronate <=> UDP-D-galacturonate (R01385, EC 5.1.3.6). Catalysed by UDP-glucuronate 4-epimerase: lpsL (NIDE4172).

This pathway is Ascorbate and aldarate metabolism - Nitrospira defluvii.
KEGG pathway nde00053
Class: Metabolism > Carbohydrate metabolism

[Modules complete in this genome]
* UDP-GlcA/GalA biosynthesis, UDP-Glc => UDP-GlcA => UDP-GalA (M00999)
